LPS lipid A biosynthesis in Pedobacter cryotolerans

Class: Bacterial outer membrane biogenesis. Proteins placed by automatic annotation (unreviewed entries).

Member: UDP-3-O-(3-hydroxymyristoyl)glucosamine N-acyltransferase (EC 2.3.1.191). Genes: lpxD (FA045_00300, A0A4V5P0T1)
  a UDP-3-O-[(3R)-3-hydroxyacyl]-alpha-D-glucosamine + a (3R)-hydroxyacyl-[ACP] = a UDP-2-N,3-O-bis[(3R)-3-hydroxyacyl]-alpha-D-glucosamine + holo-[ACP] + H(+) [RHEA:53836]
